N(7)-methylguanine-tRNA biosynthesis in Roseovarius albus

Class: tRNA modification. Proteins placed by automatic annotation (unreviewed entries).

Member: tRNA (guanine(46)-N(7))-methyltransferase (EC 2.1.1.33). Genes: trmB (ROA7450_02562, A0A1X6ZHJ4)
  guanosine(46) in tRNA + S-adenosyl-L-methionine = N(7)-methylguanosine(46) in tRNA + S-adenosyl-L-homocysteine [RHEA:42708]
